Tricarboxylic acid cycle in Halodesulfurarchaeum formicicum

Class: Carbohydrate metabolism. Proteins placed by automatic annotation (unreviewed entries).

Sub-pathway: (S)-malate from fumarate
Step 1 of 1: fumarate hydratase (EC 4.2.1.2). Genes: fumC (HSR6_1116, A0A1J1ACF5)
  (S)-malate = fumarate + H2O [RHEA:12460]

Sub-pathway: isocitrate from oxaloacetate
Step 1 of 2: citrate synthase (unknown stereospecificity) (EC 2.3.3.16); citrate (Si)-synthase (EC 2.3.3.1). Genes: gltA (HSR6_1949, A0A1J1AEN1)
  oxaloacetate + acetyl-CoA + H2O = citrate + CoA + H(+) [RHEA:16845]

Sub-pathway: succinate from succinyl-CoA (ligase route)
Step 1 of 1: succinate--CoA ligase (ADP-forming) (EC 6.2.1.5); succinate--CoA ligase (GDP-forming) (EC 6.2.1.4). Genes: sucD (HSR6_0512, A0A1J1AA04), sucC (HSR6_0513, A0A1J1AB61)
  succinate + ATP + CoA = succinyl-CoA + ADP + phosphate [RHEA:17661]
  GTP + succinate + CoA = succinyl-CoA + GDP + phosphate [RHEA:22120]
